A KEGG organism pathway
Organism: Mycetomoellerius zeteki (Eukaryotes > Animals > Insects > Hymenoptera)
Projected from a reference pathway through KEGG orthologs, so not all of it need apply to this organism.
Only part of this genome's gene assignments is listed here.

## Reactions
  Phosphatidylcholine <=> Arachidonate. Phosphatidylcholine + H2O <=> 1-Acyl-sn-glycero-3-phosphocholine + Arachidonate (R01317, EC 3.1.1.4). Catalysed by secretory phospholipase A2: Pla2 (108721411), 108722691, GXIVsPLA2 (108724697), 108727230, 108729233; phospholipase B1, membrane-associated: 108731407.
  Prostaglandin F2alpha => 15-Keto-prostaglandin F2alpha. Prostaglandin F2alpha + NAD+ <=> 15-Keto-prostaglandin F2alpha + NADH + H+ (R02683, EC 1.1.1.141). Catalysed by 15-hydroxyprostaglandin dehydrogenase (NAD): 108731587.
  Prostaglandin H2 <=> Prostaglandin E2 (R02265, EC 5.3.99.3). Catalysed by microsomal prostaglandin-E synthase 2: Su(P) (108724236); cytosolic prostaglandin-E synthase: p23 (108730695).
  Prostaglandin E2 => (5Z,13E)-11alpha-Hydroxy-9,15-dioxoprost-5,13-dienoate. Prostaglandin E2 + NAD+ <=> (5Z,13E)-11alpha-Hydroxy-9,15-dioxoprost-5,13-dienoate + NADH + H+ (R02580, EC 1.1.1.141). Catalysed by 15-hydroxyprostaglandin dehydrogenase (NAD): 108731587.
  Prostaglandin E2 => Prostaglandin F2alpha. Prostaglandin F2alpha + NADP+ <=> Prostaglandin E2 + NADPH + H+ (R02581, EC 1.1.1.184, 1.1.1.189). Catalysed by carbonyl reductase 1: 108729631.
  15(S)-HPETE => (15S)-15-Hydroxy-5,8,11-cis-13-trans-eicosatetraenoate. 2 Glutathione + 15(S)-HPETE <=> Glutathione disulfide + (15S)-15-Hydroxy-5,8,11-cis-13-trans-eicosatetraenoate + H2O (R07035, EC 1.11.1.12). Catalysed by phospholipid-hydroperoxide glutathione peroxidase: 108729786.
  5(S)-HPETE => 5(S)-HETE. 2 Glutathione + 5(S)-HPETE <=> Glutathione disulfide + 5(S)-HETE + H2O (R07034, EC 1.11.1.12). Catalysed by phospholipid-hydroperoxide glutathione peroxidase: 108729786.
  12(S)-HPETE => 12(S)-HETE. 2 Glutathione + 12(S)-HPETE <=> Glutathione disulfide + 12(S)-HETE + H2O (R13043, EC 1.11.1.12). Catalysed by phospholipid-hydroperoxide glutathione peroxidase: 108729786.

This pathway is Arachidonic acid metabolism - Mycetomoellerius zeteki.
KEGG pathway mzt00590
Class: Metabolism > Lipid metabolism
